Pathway: Bacterial chemotaxis - Novilysobacter luteus
KEGG pathway llz02030
Organism: Novilysobacter luteus (Prokaryotes > Bacteria > other Gammaproteobacteria > Novilysobacter)
Projected from a reference pathway through KEGG orthologs, so not all of it need apply to this organism.
Class: Cellular Processes > Cell motility

Chemotaxis is the process by which cells sense chemical gradients in their environment and then move towards more favorable conditions. In chemotaxis, events at the receptors control autophosphorylation of the CheA histidine kinase, and the phosphohistidine is the substrate for the response regulator CheY, which catalyzes the transfer of the phosphoryl group to a conserved aspartate. The resulting CheY-P can interact with the switch mechanism in the motor. This interaction causes a change in behavior, such as in direction or speed of rotation of flagella.

Interactions and regulation (reference wiring, genes placed by orthology):
- Key: -> activation, -| inhibition, => induced expression, =| repressed expression, --- binding, -+- dissociation, ..> indirect effect, -/- lost interaction, ... state change.
- cheA_1/cheA_2 -> srrA/cheY; cheB_1; cheV (phosphorylation)
- cheB_1 -> LYB30171_00637 [mcp]/LYB30171_00642 [mcp]/LYB30171_00643 [mcp] (demethylation, inhibition)
- LYB30171_00637 [mcp]/LYB30171_00642 [mcp]/LYB30171_00643 [mcp] -> the complex of cheW/LYB30171_00649 [cheW] + cheA_1/cheA_2
- srrA/cheY ..> the complex of fliN + fliM + fliG
- the complex of fliN + fliM + fliG ..> the complex of pomA + motB
- cheD -> LYB30171_00637 [mcp]/LYB30171_00642 [mcp]/LYB30171_00643 [mcp]
- cheR -> LYB30171_00637 [mcp]/LYB30171_00642 [mcp]/LYB30171_00643 [mcp] (methylation, inhibition)
- LYB30171_00654 [cheZ] -| srrA/cheY (dephosphorylation)
- fliN -| srrA/cheY (dephosphorylation)

Genes:
- LYB30171_00637: hypothetical protein [K03406]
- LYB30171_00642: hypothetical protein [K03406]
- LYB30171_00643: hypothetical protein [K03406]
- cheA_1 (LYB30171_00646): Chemotaxis protein CheA [K03407; EC 2.7.13.3]
- cheA_2 (LYB30171_00653): Chemotaxis protein CheA [K03407; EC 2.7.13.3]
- cheW (LYB30171_00645): Chemotaxis protein CheW [K03408]
- LYB30171_00649: hypothetical protein [K03408]
- srrA (LYB30171_00647): Transcriptional regulatory protein SrrA [K03413]
- cheY (LYB30171_00655): Chemotaxis protein CheY [K03413]
- LYB30171_00654: hypothetical protein [K03414]
- cheB_1 (LYB30171_00638): Protein-glutamate methylesterase/protein-glutamine glutaminase [K03412; EC 3.1.1.61, 3.5.1.44]
- cheV (LYB30171_00695): Chemotaxis protein CheV [K03415]
- cheD (LYB30171_00639): Chemoreceptor glutamine deamidase CheD [K03411; EC 3.5.1.44]
- cheR (LYB30171_00640): Chemotaxis protein methyltransferase [K00575; EC 2.1.1.80]
- fliG (LYB30171_00672): Flagellar motor switch protein FliG [K02410]
- fliM (LYB30171_00666): Flagellar motor switch protein FliM [K02416]
- fliN (LYB30171_00665): Flagellar motor switch protein FliN [K02417]
- pomA (LYB30171_00652): Chemotaxis protein PomA [K02556]
- motB (LYB30171_00651): Motility protein [K02557]
